Organism: Weissella minor. Proteins placed by automatic annotation (unreviewed entries).

Sub-pathway: sn-glycerol 3-phosphate from glycerol
Step 1 of 1: glycerol kinase (EC 2.7.1.30). Genes: glpK (IV67_GL000887, A0A0R2JP87)
  glycerol + ATP = sn-glycerol 3-phosphate + ADP + H(+) [RHEA:21644]

Pathway: glycerol degradation via glycerol kinase pathway (polyol metabolism) in Weissella minor.
